# Coenzyme metabolism > tetrapyrrol biosynthesis > uroporphyrinogen III formation

Organism: Olea europaea
Source: MapMan bin assignment (PLAZA 5.0)

Coenzyme metabolism > tetrapyrrol biosynthesis > uroporphyrinogen III formation > porphobilinogen synthase (2):
Oeu028562.1 Oeu059440.1

Coenzyme metabolism > tetrapyrrol biosynthesis > uroporphyrinogen III formation > porphobilinogen deaminase (2):
Oeu001944.1, Oeu052004.1

Identifier: 7.12.2
Parent bin: Coenzyme metabolism > tetrapyrrol biosynthesis
Child terms with annotated genes: Coenzyme metabolism > tetrapyrrol biosynthesis > uroporphyrinogen III formation > porphobilinogen synthase (2); Coenzyme metabolism > tetrapyrrol biosynthesis > uroporphyrinogen III formation > porphobilinogen deaminase (2)
